Protein biosynthesis > ribosome biogenesis > large ribosomal subunit (LSU) > LSU processome > pre-60S ribosomal subunit nuclear export
Eragrostis curvula, MapMan bin assignment (PLAZA 5.0)

Identifier: 17.1.2.2.2
Parent bin: Protein biosynthesis > ribosome biogenesis > large ribosomal subunit (LSU) > LSU processome
Child terms with annotated genes: Protein biosynthesis > ribosome biogenesis > large ribosomal subunit (LSU) > LSU processome > pre-60S ribosomal subunit nuclear export > NOC export complexes (6); Protein biosynthesis > ribosome biogenesis > large ribosomal subunit (LSU) > LSU processome > pre-60S ribosomal subunit nuclear export > export factor (ARX1) (2); Protein biosynthesis > ribosome biogenesis > large ribosomal subunit (LSU) > LSU processome > pre-60S ribosomal subunit nuclear export > export factor (Bud20) (1); Protein biosynthesis > ribosome biogenesis > large ribosomal subunit (LSU) > LSU processome > pre-60S ribosomal subunit nuclear export > ATP-dependent export factor (MDN1) (1); Protein biosynthesis > ribosome biogenesis > large ribosomal subunit (LSU) > LSU processome > pre-60S ribosomal subunit nuclear export > export factor (NMD3) (1); Protein biosynthesis > ribosome biogenesis > large ribosomal subunit (LSU) > LSU processome > pre-60S ribosomal subunit nuclear export > export factor (MRT4) (2)

Protein biosynthesis > ribosome biogenesis > large ribosomal subunit (LSU) > LSU processome > pre-60S ribosomal subunit nuclear export > NOC export complexes (6):
EJB05_00172, EJB05_06086, EJB05_23903, EJB05_35417, EJB05_52974, EJB05_56948

Protein biosynthesis > ribosome biogenesis > large ribosomal subunit (LSU) > LSU processome > pre-60S ribosomal subunit nuclear export > export factor (ARX1) (2):
EJB05_35043, EJB05_36464

Protein biosynthesis > ribosome biogenesis > large ribosomal subunit (LSU) > LSU processome > pre-60S ribosomal subunit nuclear export > export factor (Bud20) (1):
EJB05_47588

Protein biosynthesis > ribosome biogenesis > large ribosomal subunit (LSU) > LSU processome > pre-60S ribosomal subunit nuclear export > ATP-dependent export factor (MDN1) (1):
EJB05_22106

Protein biosynthesis > ribosome biogenesis > large ribosomal subunit (LSU) > LSU processome > pre-60S ribosomal subunit nuclear export > export factor (NMD3) (1):
EJB05_52649

Protein biosynthesis > ribosome biogenesis > large ribosomal subunit (LSU) > LSU processome > pre-60S ribosomal subunit nuclear export > export factor (MRT4) (2):
EJB05_30076, EJB05_30134
